Organism: Pedobacter kyonggii. Proteins placed by automatic annotation (unreviewed entries).

Member: molybdopterin adenylyltransferase (EC 2.7.7.75). Genes: EYS08_08925 (A0A4Q9HEM4)
  molybdopterin + ATP + H(+) = adenylyl-molybdopterin + diphosphate [RHEA:31331]
Member: molybdopterin molybdotransferase (EC 2.10.1.1). Genes: EYS08_08900 (A0A4Q9HE14)
  adenylyl-molybdopterin + molybdate = Mo-molybdopterin + AMP + H(+) [RHEA:35047]
Member: GTP 3',8-cyclase (EC 4.1.99.22). Genes: moaA (EYS08_08895, A0A4Q9HDZ8)
  GTP + AH2 + S-adenosyl-L-methionine = (8S)-3',8-cyclo-7,8-dihydroguanosine 5'-triphosphate + 5'-deoxyadenosine + L-methionine + A + H(+) [RHEA:49576]

Pathway: molybdopterin biosynthesis (cofactor biosynthesis) in Pedobacter kyonggii.
